Valine, leucine, and isoleucine metabolism in Streptomyces alboflavus MDJK44
Subsystem of EMBL GEMs Streptomyces alboflavus MDJK44, a genome-scale metabolic model of Streptomyces alboflavus MDJK44. It holds 21 reactions and 19 genes.
The model file names no subsystems; reactions are grouped by the subsystem or pathway that their identifiers have in BiGG, VMH, KEGG or MetaCyc, so a group may be only a fragment of its pathway.

reaction | equation | compartment | EC | gene rule | PMID
3HBCOAHL: 3-hydroxyisobutyryl-CoA hydrolase | H2O + (S)-3-Hydroxyisobutyryl-CoA → CoA + H+ + 3-Hydroxy-2-methylpropanoate | cytosol | 3.1.2.4 | WP_087886889.1 | -
HIBDkt: 3-hydroxyisobutyrate dehydrogenase | NAD+ + 3-Hydroxy-2-methylpropanoate → H+ + NADH + (S)-Methylmalonate semialdehyde | cytosol | 1.1.1.35 | - | -
ACLS: Acetolactate synthase | H+ + 2 Pyruvate → (S)-2-Acetolactate + CO2 | cytosol | 2.2.1.6 | ilvN and WP_087885960.1 | -
KARA1: Ketol-acid reductoisomerase (2,3-dihydroxy-3-methylbutanoate) | (R)-2,3-Dihydroxy-3-methylbutanoate + NADP+ ⇌ (S)-2-Acetolactate + H+ + NADPH | cytosol | 1.1.1.86 | ilvC | -
ACOADH2: Acyl CoA dehydrogenase  isobutyryl CoA | O2 + 2 Isobutyryl-CoA → 2 H2O + 2 2-Methylprop-2-enoyl-CoA | cytosol | 1.3.99.2 | WP_087884209.1 | -
DHAD1: Dihydroxy-acid dehydratase (2,3-dihydroxy-3-methylbutanoate) | (R)-2,3-Dihydroxy-3-methylbutanoate → 3-Methyl-2-oxobutanoate + H2O | cytosol | 4.2.1.9 | WP_087885311.1 or WP_087886468.1 or WP_087887473.1 | -
IPPS: 2-isopropylmalate synthase | 3-Methyl-2-oxobutanoate + Acetyl-CoA + H2O → 3-Carboxy-3-hydroxy-4-methylpentanoate + CoA + H+ | cytosol | 2.3.3.13 | WP_087884043.1 or WP_087885983.1 or WP_087887879.1 | -
IPPMIb: 2-isopropylmalate hydratase | 2-Isopropylmaleate + H2O ⇌ 3-Carboxy-3-hydroxy-4-methylpentanoate | cytosol | 4.2.1.33 | leuC and WP_087885999.1 | -
VALDHr: Valine dehydrogenase | H2O + NAD+ + L-Valine ⇌ 3-Methyl-2-oxobutanoate + H+ + NADH + Ammonium | cytosol | 1.4.1.23, 1.4.1.9 | OO63_RS32670 | -
VALTA: Valine transaminase | 2-Oxoglutarate + L-Valine ⇌ 3-Methyl-2-oxobutanoate + L-Glutamate | cytosol | 2.6.1.6 | OO63_RS33565 or WP_087882394.1 or WP_087883332.1 | -
ILETA: Isoleucine transaminase | 2-Oxoglutarate + L-Isoleucine ⇌ (S)-3-Methyl-2-oxopentanoate + L-Glutamate | cytosol | 2.6.1.42 | OO63_RS33565 or WP_087882394.1 or WP_087883332.1 | -
LEUTA: Leucine transaminase | 2-Oxoglutarate + L-Leucine ⇌ 4-Methyl-2-oxopentanoate + L-Glutamate | cytosol | 2.6.1.67 | OO63_RS33565 or WP_087883332.1 | -
LEUTAi: Leucine transaminase (irreversible) | 4-Methyl-2-oxopentanoate + L-Glutamate → 2-Oxoglutarate + L-Leucine | cytosol | 2.6.1.67 | WP_087882394.1 | -
LLEUDr: L leucine dehydrogenase | H2O + L-Leucine + NAD+ ⇌ 4-Methyl-2-oxopentanoate + H+ + NADH + Ammonium | cytosol | 1.4.1.9 | OO63_RS32670 | -
IPMD: 3-isopropylmalate dehydrogenase | 3-Carboxy-2-hydroxy-4-methylpentanoate + NAD+ → 3-Carboxy-4-methyl-2-oxopentanoate + H+ + NADH | cytosol | 1.1.1.85 | - | -
OMCDC: 2-Oxo-4-methyl-3-carboxypentanoate decarboxylation | 3-Carboxy-4-methyl-2-oxopentanoate + H+ → 4-Methyl-2-oxopentanoate + CO2 | cytosol | 1.1.1.85 | none (spontaneous) | -
IPPMIa: 3-isopropylmalate dehydratase | 3-Carboxy-2-hydroxy-4-methylpentanoate ⇌ 2-Isopropylmaleate + H2O | cytosol | 4.2.1.33 | leuC and WP_087885999.1 | -
THRD_L: L-threonine deaminase | L-Threonine → 2-Oxobutanoate + Ammonium | cytosol | 4.3.1.19 | ilvA or WP_087883029.1 | -
ACHBS: 2-aceto-2-hydroxybutanoate synthase | 2-Oxobutanoate + H+ + Pyruvate → (S)-2-Aceto-2-hydroxybutanoate + CO2 | cytosol | 2.2.1.6 | - | -
KARA2: Ketol-acid reductoisomerase (2-Acetolactate) | (S)-2-Aceto-2-hydroxybutanoate + H+ + NADPH ⇌ (R)-2,3-Dihydroxy-3-methylpentanoate + NADP+ | cytosol | 1.1.1.86 | ilvC | -
DHAD2: Dihydroxy-acid dehydratase (2,3-dihydroxy-3-methylpentanoate) | (R)-2,3-Dihydroxy-3-methylpentanoate → (S)-3-Methyl-2-oxopentanoate + H2O | cytosol | 4.2.1.9 | WP_087885311.1 or WP_087886468.1 or WP_087887473.1 | -